# C5-Branched dibasic acid metabolism - Pseudonocardia broussonetiae
KEGG pathway pbro00660
Organism: Pseudonocardia broussonetiae (Prokaryotes > Bacteria > Actinomycetota > Pseudonocardia)
Projected from a reference pathway through KEGG orthologs, so not all of it need apply to this organism.
Class: Metabolism > Carbohydrate metabolism

[Isoleucine biosynthesis, pyruvate => 2-oxobutanoate (module M00535, partly present)]
(1) Pyruvate => (R)-2-Methylmalate. Reaction R07399. No gene is listed for this step.
(2) (R)-2-Methylmalate <=> 2-Methylmaleate. (R)-2-Methylmalate <=> 2-Methylmaleate + H2O (R03896, EC 4.2.1.35). Catalysed by 3-isopropylmalate/(R)-2-methylmalate dehydratase large subunit: leuC (HOP40_15145), leuC (HOP40_26465); 3-isopropylmalate/(R)-2-methylmalate dehydratase small subunit: leuD (HOP40_15150), leuD (HOP40_26470).
(3) 2-Methylmaleate <=> D-erythro-3-Methylmalate. 2-Methylmaleate + H2O <=> D-erythro-3-Methylmalate (R03898, EC 4.2.1.35). Catalysed by 3-isopropylmalate/(R)-2-methylmalate dehydratase large subunit: leuC; 3-isopropylmalate/(R)-2-methylmalate dehydratase small subunit: leuD.
(4) D-erythro-3-Methylmalate <=> 2-Oxobutanoate. 2-Oxobutanoate + CO2 + NADH + H+ <=> D-erythro-3-Methylmalate + NAD+ (R00994, EC 1.1.1.85). Catalysed by 3-isopropylmalate dehydrogenase: HOP40_15085.

[Further reactions]
  Pyruvate => Parapyruvate. Parapyruvate <=> 2 Pyruvate (R00008, EC 4.1.3.17). Catalysed by 4-hydroxy-4-methyl-2-oxoglutarate aldolase: HOP40_24980, HOP40_29560.
  Pyruvate => (S)-2-Acetolactate. (S)-2-Acetolactate + CO2 <=> 2 Pyruvate (R00226, EC 2.2.1.6). Catalysed by acetolactate synthase I/II/III large subunit: HOP40_15065, HOP40_25375, HOP40_31890, HOP40_34465; acetolactate synthase I/III small subunit: ilvN (HOP40_15070).
  Itaconate <=> Itaconyl-CoA. ATP + Itaconate + CoA <=> ADP + Orthophosphate + Itaconyl-CoA (R02404, EC 6.2.1.5). Catalysed by succinyl-CoA synthetase alpha subunit: sucD (HOP40_12590); succinyl-CoA synthetase beta subunit: sucC (HOP40_12585).
  Itaconyl-CoA <=> Itaconate. Succinyl-CoA + Itaconate <=> Succinate + Itaconyl-CoA (R02407, EC 2.8.3.-). Catalysed by itaconate CoA-transferase: HOP40_18950, HOP40_23080.
  (S)-2-Methylmalate <=> (3S)-Citramalyl-CoA. Succinyl-CoA + (S)-2-Methylmalate <=> Succinate + (3S)-Citramalyl-CoA (R03154, EC 2.8.3.22). Catalysed by itaconate CoA-transferase: HOP40_18950, HOP40_23080.
